Multi-process regulation > G-protein-dependent signalling > heterotrimeric G-protein complex > non-canonical component alpha (XLG)
Arabidopsis thaliana, MapMan bin assignment (PLAZA 5.0)

Identifier: 27.9.2.2
Parent bin: Multi-process regulation > G-protein-dependent signalling > heterotrimeric G-protein complex

Genes assigned to this bin (3):
- XLG1 (extra-large G-protein 1)
- XLG3 (extra-large GTP-binding protein 3)
- XLG2 (extra-large GTP-binding protein 2)
